Cysteine biosynthesis in Brenneria goodwinii FRB141

Genome GCF_002291445.1 (Gammaproteobacteria); 7 of 8 orthologous groups present.

- CysN, Sulfate adenylyltransferase large subunit (COG2895; EC 2.7.7.4): AWC36_RS00750 (WP_095833305.1, 481 aa)
- CysC, Adenylylsulfate kinase (COG0529; EC 2.7.1.25): AWC36_RS00755 (WP_072065843.1, 228 aa)
- CysH, Phosphoadenylyl sulfate (PAPS) reductase (COG0175; EC 1.8.4.8): AWC36_RS00735 (WP_095833303.1, 244 aa), AWC36_RS00745 (WP_048637678.1, 302 aa)
- CysJ, Sulfite reductase alpha subunit (flavoprotein) (COG0369; EC 1.8.1.2): AWC36_RS00725 (WP_095833302.1, 612 aa), AWC36_RS07975 (WP_095834116.1, 1409 aa)
- CysI, Sulfite reductase beta subunit (hemoprotein) (COG0155; EC 1.8.1.2): AWC36_RS00730 (WP_048639821.1, 571 aa)
- CysE, Serine acetyltransferase (COG1045; EC 2.3.1.30): AWC36_RS20110 (WP_095835316.1, 273 aa)
- CysK, Cysteine synthase (COG0031; EC 2.5.1.47): AWC36_RS03545 (WP_095833597.1, 455 aa), AWC36_RS14430 (WP_048636055.1, 322 aa), AWC36_RS14545 (WP_048639646.1, 295 aa)
Not found in this genome: MET3 (COG2046)
